# Bacterial chemotaxis - Pseudomonas tremae
KEGG pathway ptre02030
Organism: Pseudomonas tremae (Prokaryotes > Bacteria > other Gammaproteobacteria > Pseudomonas)
Derived from the reference map by orthology, which does not show that the pathway is active here.
Only part of this genome's gene assignments is listed here.
Class: Cellular Processes > Cell motility

Interactions and regulation (reference wiring, genes placed by orthology):
  cheD activates I9H09_04370 [mcp] group (I9H09_04370 [mcp], I9H09_04375 [mcp], I9H09_07110 [mcp], I9H09_09445 [mcp], I9H09_12665 [mcp], I9H09_14590 [mcp]).
  I9H09_08765 [cheB]/I9H09_13355 [cheB] activates and inhibits I9H09_04370 [mcp] group by demethylation.
  The complex of fliN + fliM + fliG acts indirectly on the complex of motA + motD/motB.
  D-Ribose activates I9H09_14740 [rbsB].
  Dipeptide activates I9H09_00125 [dppA]/I9H09_20110 [dppA]/I9H09_20115 [dppA].

Genes:
  fliG (I9H09_08650): flagellar motor switch protein FliG [K02410]
  fliM (I9H09_08695): flagellar motor switch protein FliM [K02416]
  fliN (I9H09_08700): flagellar motor switch protein FliN [K02417]
  motA (I9H09_21415): flagellar motor stator protein MotA [K02556]
  motD (I9H09_08775): chemotaxis protein MotB [K02557]
  motB (I9H09_21410): chemotaxis protein MotB [K02557]
  I9H09_04370: methyl-accepting chemotaxis protein [K03406]
  I9H09_04375: methyl-accepting chemotaxis protein [K03406]
  I9H09_07110: methyl-accepting chemotaxis protein [K03406]
  I9H09_09445: methyl-accepting chemotaxis protein [K03406]
  I9H09_12665: PAS domain S-box protein [K03406]
  I9H09_14590: methyl-accepting chemotaxis protein [K03406]
  cheD (I9H09_02795): chemotaxis protein CheD [K03411; EC 3.5.1.44]
  I9H09_08765: chemotaxis response regulator protein-glutamate methylesterase [K03412; EC 3.1.1.61, 3.5.1.44]
  I9H09_13355: chemotaxis protein CheB [K03412; EC 3.1.1.61, 3.5.1.44]
  I9H09_14740: sugar ABC transporter substrate-binding protein [K10439]
  I9H09_00125: ABC transporter substrate-binding protein [K12368]
  I9H09_20110: ABC transporter substrate-binding protein [K12368]
  I9H09_20115: ABC transporter substrate-binding protein [K12368]
